Organism: Rattus norvegicus (translated from human by orthology)

Regulation collected from pathway and interaction resources:
1. Trim24 acts on [this gene product] [HINT, HPRD, IntAct, PhosphoPoint; PMID 12096914, 21531907, 26496610, 35271311]
2. Abl1 acts on [this gene product] [PhosphoSite; PMID 30177833]
3. Signalling regulators without a cited paper, each acts on [this gene product]: A6J4J4 [SPIKE]
4. A6IHU9 represses transcription of [this gene product] [Pavlidis2021; PMID 25961934]
5. Foxp3 regulates transcription of [this gene product] [HTRIdb; PMID 20554955]
6. Binding partners, no direction known: [this gene product] [HINT, NetPath; PMID 12096914, 22196728, 16751102]

Target: Trim33
Identifier: D3ZUK4